Organism: Bacteroides eggerthii 1_2_48FAA
Category: Metabolite Pathway / Metabolic
Propagated by homology from SMP0002091

Description
Methylglyoxal, also known as pyruvaldehyde, is a cytotoxic compound derived from pyruvic acid. In E. coli, there are at least eight pathways that are responsible for the detoxification of methylglyoxal. The first reaction in this pathway is the reversible reduction of pyruvaldehyde to hydroxyacetone, along with the cofactor NADPH, catalyzed by an uncharacterized protein encoded by the yghZ gene, now known to be L-glyceraldehyde 3-phosphate reductase. Following this, hydroxyacetone is oxidized into (S)-propane-1,2-diol by the glycerol dehydrogenase enzyme, using NAD as a cofactor. Finally, (S)-propane-1,2-diol is transported into the periplasmic space.

Proteins
Reductase; Lactaldehyde reductase

Genes in the diagram
HMPREF1016_03380, HMPREF1016_03416

Compounds and other labels in the diagram
(S)-Propane-1,2-diol; Hydrogen Ion; Hydroxyacetone; L-Threonine; NAD; NADH; NADP; NADPH; Pyruvaldehyde

Pathway: Methylglyoxal Degradation III (SMP0531282)